A KEGG organism pathway
Organism: Oncorhynchus keta (chum salmon) (Eukaryotes > Animals > Fishes > other Teleostei)
The steps and any description are KEGG's general ones. This genome's genes are matched to them by orthology.

## Reaction sequence 1
Step 1: GTP => Formamidopyrimidine nucleoside triphosphate. GTP + H2O <=> Formamidopyrimidine nucleoside triphosphate (R00428, EC 3.5.4.16). Catalysed by GTP cyclohydrolase IA: 118357457, 118361916, 118362802, 118368573.
Step 2: Formamidopyrimidine nucleoside triphosphate => 2,5-Diaminopyrimidine nucleoside triphosphate. Formamidopyrimidine nucleoside triphosphate + H2O <=> 2,5-Diaminopyrimidine nucleoside triphosphate + Formate (R05046, EC 3.5.4.16). Catalysed by GTP cyclohydrolase IA: 118357457, 118361916, 118362802, 118368573.
Step 3: 2,5-Diaminopyrimidine nucleoside triphosphate <=> 2,5-Diamino-6-(5'-triphosphoryl-3',4'-trihydroxy-2'-oxopentyl)-amino-4-oxopyrimidine (R05048, EC 3.5.4.16). Catalysed by GTP cyclohydrolase IA: 118357457, 118361916, 118362802, 118368573.
Step 4: 2,5-Diamino-6-(5'-triphosphoryl-3',4'-trihydroxy-2'-oxopentyl)-amino-4-oxopyrimidine => 7,8-Dihydroneopterin 3'-triphosphate. 7,8-Dihydroneopterin 3'-triphosphate + H2O <=> 2,5-Diamino-6-(5'-triphosphoryl-3',4'-trihydroxy-2'-oxopentyl)-amino-4-oxopyrimidine (R04639, EC 3.5.4.16). Catalysed by GTP cyclohydrolase IA: 118357457, 118361916, 118362802, 118368573.
Step 5: 7,8-Dihydroneopterin 3'-triphosphate => 6-Pyruvoyltetrahydropterin. 7,8-Dihydroneopterin 3'-triphosphate <=> 6-Pyruvoyltetrahydropterin + Triphosphate (R04286, EC 4.2.3.12). Catalysed by 6-pyruvoyltetrahydropterin/6-carboxytetrahydropterin synthase: pts (118357389).
Step 6: 6-Pyruvoyltetrahydropterin => Tetrahydrobiopterin. Tetrahydrobiopterin + 2 NADP+ <=> 6-Pyruvoyltetrahydropterin + 2 NADPH + 2 H+ (R08208, EC 1.1.1.153). Catalysed by sepiapterin reductase: 118385264.

## Reaction sequence 2
Step 1: GTP => (8S)-3',8-Cyclo-7,8-dihydroguanosine 5'-triphosphate. GTP + S-Adenosyl-L-methionine + Reduced acceptor <=> (8S)-3',8-Cyclo-7,8-dihydroguanosine 5'-triphosphate + 5'-Deoxyadenosine + L-Methionine + Acceptor (R09394, EC 4.1.99.22). Catalysed by GTP 3',8-cyclase / cyclic pyranopterin monophosphate synthase: mocs1 (118368554), 118402704.
Step 2: (8S)-3',8-Cyclo-7,8-dihydroguanosine 5'-triphosphate => Precursor Z. (8S)-3',8-Cyclo-7,8-dihydroguanosine 5'-triphosphate + H2O <=> Precursor Z + Diphosphate (R11372, EC 4.6.1.17). Catalysed by GTP 3',8-cyclase / cyclic pyranopterin monophosphate synthase: mocs1, 118402704.
Step 3: Precursor Z => Molybdopterin. Precursor Z + 2 Thiocarboxy-[sulfur-carrier protein] <=> Molybdopterin + 2 Sulfur-carrier protein (R09395, EC 2.8.1.12). Catalysed by molybdopterin synthase catalytic subunit: 118387898.
Step 4: Molybdopterin => Adenylated molybdopterin. ATP + Molybdopterin <=> Diphosphate + Adenylated molybdopterin (R09726, EC 2.7.7.75). Catalysed by gephyrin: 118362206, 118370802, gphna (118374229), 118387150.
Step 5: Adenylated molybdopterin => Molybdoenzyme molybdenum cofactor. Adenylated molybdopterin + Molybdate <=> Molybdoenzyme molybdenum cofactor + AMP + H2O (R09735, EC 2.10.1.1). Catalysed by gephyrin: 118362206, 118370802, gphna, 118387150.

## Reaction sequence 3 (genes listed for only part of it)
Step 1: GTP => Formamidopyrimidine nucleoside triphosphate. Reaction R00428 (118357457, 118361916, 118362802, 118368573), as in step 1 of reaction sequence 1.
Step 2: Formamidopyrimidine nucleoside triphosphate => 2,5-Diaminopyrimidine nucleoside triphosphate. Reaction R05046 (118357457, 118361916, 118362802, 118368573), as in step 2 of reaction sequence 1.
Step 3: 2,5-Diaminopyrimidine nucleoside triphosphate => 2,5-Diamino-6-(5'-triphosphoryl-3',4'-trihydroxy-2'-oxopentyl)-amino-4-oxopyrimidine. Reaction R05048 (118357457, 118361916, 118362802, 118368573), as in step 3 of reaction sequence 1.
Step 4: 2,5-Diamino-6-(5'-triphosphoryl-3',4'-trihydroxy-2'-oxopentyl)-amino-4-oxopyrimidine => 7,8-Dihydroneopterin 3'-triphosphate. Reaction R04639 (118357457, 118361916, 118362802, 118368573), as in step 4 of reaction sequence 1.
Step 5: 7,8-Dihydroneopterin 3'-triphosphate => Dihydroneopterin phosphate. Reaction R04638. No gene is listed for this step.
Step 6: Dihydroneopterin phosphate => 7,8-Dihydroneopterin. Reaction R04621. No gene is listed for this step.
* Alternative to steps 5-6: 7,8-Dihydroneopterin 3'-triphosphate => 7,8-Dihydroneopterin. 7,8-Dihydroneopterin 3'-triphosphate + 3 H2O <=> 7,8-Dihydroneopterin + 3 Orthophosphate (R04620, EC 3.1.3.1). Catalysed by alkaline phosphatase: alpl (118388156), 118388475, alp3 (118396882), 118400203, alpi.2 (118400700), alpi.1 (118400701).
Step 7: 7,8-Dihydroneopterin => 6-(Hydroxymethyl)-7,8-dihydropterin. Reaction R03504. No gene is listed for this step.
Step 8: 6-(Hydroxymethyl)-7,8-dihydropterin => 6-Hydroxymethyl-7,8-dihydropterin diphosphate. Reaction R03503. No gene is listed for this step.
Step 9: From the product of step 7: 6-(Hydroxymethyl)-7,8-dihydropterin => Dihydropteroate. Reaction R03066. No gene is listed for this step.
Step 10: From the product of step 8: 6-Hydroxymethyl-7,8-dihydropterin diphosphate => Dihydropteroate. Reaction R03067. No gene is listed for this step.
Step 11: Dihydropteroate => Dihydrofolate. ATP + Dihydropteroate + L-Glutamate <=> ADP + Orthophosphate + Dihydrofolate (R02237, EC 6.3.2.17). Catalysed by folylpolyglutamate synthase: 118358171, fpgs (118387314).
Step 12: Dihydrofolate <=> Tetrahydrofolate. Tetrahydrofolate + NAD+ <=> Dihydrofolate + NADH + H+ (R00936, EC 1.5.1.3). Catalysed by dihydrofolate reductase: dhfr (118374934), zgc:153031 (118401083). Alternatively: Tetrahydrofolate + NADP+ <=> Dihydrofolate + NADPH + H+ (R00939, EC 1.5.1.3). Catalysed by dihydrofolate reductase: dhfr, zgc:153031.

## Further reactions
* 7,8-Dihydroneopterin 3'-triphosphate => 6-Carboxy-5,6,7,8-tetrahydropterin. 7,8-Dihydroneopterin 3'-triphosphate + H2O <=> 6-Carboxy-5,6,7,8-tetrahydropterin + Acetaldehyde + Triphosphate (R09959, EC 4.1.2.50). Catalysed by 6-pyruvoyltetrahydropterin/6-carboxytetrahydropterin synthase: pts.
* Dihydrofolate <=> Folate. Dihydrofolate + NAD+ <=> Folate + NADH + H+ (R02235, EC 1.5.1.3). Catalysed by dihydrofolate reductase: dhfr, zgc:153031.
* Folate => Tetrahydrofolate. Tetrahydrofolate + 2 NAD+ <=> Folate + 2 NADH + 2 H+ (R00937, EC 1.5.1.3). Catalysed by dihydrofolate reductase: dhfr, zgc:153031.
* Tetrahydrofolate <=> THF-L-glutamate. ATP + Tetrahydrofolate + L-Glutamate <=> ADP + Orthophosphate + THF-L-glutamate (R00942, EC 6.3.2.17). Catalysed by folylpolyglutamate synthase: 118358171, fpgs.
* Folate => Tetrahydrofolate. Tetrahydrofolate + 2 NADP+ <=> Folate + 2 NADPH + 2 H+ (R00940, EC 1.5.1.3). Catalysed by dihydrofolate reductase: dhfr, zgc:153031.
* Dihydrofolate <=> Folate. Dihydrofolate + NADP+ <=> Folate + NADPH + H+ (R02236, EC 1.5.1.3). Catalysed by dihydrofolate reductase: dhfr, zgc:153031.
* 6-Pyruvoyltetrahydropterin => 6-Lactoyl-5,6,7,8-tetrahydropterin. 6-Lactoyl-5,6,7,8-tetrahydropterin + NADP+ <=> 6-Pyruvoyltetrahydropterin + NADPH + H+ (R04285, EC 1.1.1.184, 1.1.1.21). Catalysed by aldehyde reductase: 118366198, 118392312; carbonyl reductase 1: 118366794, cbr1 (118370151), 118385059, 118385060.
* 6-Lactoyl-5,6,7,8-tetrahydropterin => Tetrahydrobiopterin. Tetrahydrobiopterin + NADP+ <=> 6-Lactoyl-5,6,7,8-tetrahydropterin + NADPH + H+ (R01813, EC 1.1.1.153). Catalysed by sepiapterin reductase: 118385264.
* Tetrahydrobiopterin => 4a-Hydroxytetrahydrobiopterin. L-Phenylalanine + Tetrahydrobiopterin + Oxygen <=> L-Tyrosine + 4a-Hydroxytetrahydrobiopterin (R07211, EC 1.14.16.1). Catalysed by phenylalanine-4-hydroxylase: 118366333, 118392477.
* 4a-Hydroxytetrahydrobiopterin => Dihydrobiopterin. 4a-Hydroxytetrahydrobiopterin <=> Dihydrobiopterin + H2O (R04734, EC 4.2.1.96). Catalysed by 4a-hydroxytetrahydrobiopterin dehydratase: 118389743, 118402068.
* Dihydrobiopterin <=> Tetrahydrobiopterin. Dihydrobiopterin + NADH + H+ <=> Tetrahydrobiopterin + NAD+ (R01793, EC 1.5.1.34). Catalysed by dihydropteridine reductase: 118360181, 118363601, 118379721.
* Tetrahydrobiopterin => 4a-Hydroxytetrahydrobiopterin. L-Tyrosine + Tetrahydrobiopterin + Oxygen <=> 3,4-Dihydroxy-L-phenylalanine + 4a-Hydroxytetrahydrobiopterin (R07212, EC 1.14.16.2). Catalysed by tyrosine 3-monooxygenase: 118365892, 118392479, th (118396296).
* Tetrahydrobiopterin => 4a-Hydroxytetrahydrobiopterin. L-Tryptophan + Tetrahydrobiopterin + Oxygen <=> 5-Hydroxy-L-tryptophan + 4a-Hydroxytetrahydrobiopterin (R07213, EC 1.14.16.4). Catalysed by tryptophan 5-monooxygenase: 118358808, 118360071, 118394316, tph2 (118395937).
* Dihydrobiopterin <=> Tetrahydrobiopterin. Dihydrobiopterin + NADPH + H+ <=> Tetrahydrobiopterin + NADP+ (R01794, EC 1.5.1.34). Catalysed by dihydropteridine reductase: 118360181, 118363601, 118379721.
* 7,8-Dihydrobiopterin => Tetrahydrobiopterin. Tetrahydrobiopterin + NADP+ <=> 7,8-Dihydrobiopterin + NADPH + H+ (R11765, EC 1.5.1.3). Catalysed by dihydrofolate reductase: dhfr, zgc:153031.
* Sepiapterin => 7,8-Dihydrobiopterin. 7,8-Dihydrobiopterin + NADP+ <=> Sepiapterin + NADPH + H+ (R02975, EC 1.1.1.153, 1.1.1.184). Catalysed by sepiapterin reductase: 118385264; carbonyl reductase 1: 118366794, cbr1, 118385059, 118385060.
* 6-Pyruvoyltetrahydropterin => 6-(1'-Hydroxy-2'-oxopropyl)-tetrahydropterin. 6-(1'-Hydroxy-2'-oxopropyl)-tetrahydropterin + NADP+ <=> 6-Pyruvoyltetrahydropterin + NADPH + H+ (R11763, EC 1.1.1.153). Catalysed by sepiapterin reductase: 118385264.
* 6-(1'-Hydroxy-2'-oxopropyl)-tetrahydropterin => Tetrahydrobiopterin. Tetrahydrobiopterin + NADP+ <=> 6-(1'-Hydroxy-2'-oxopropyl)-tetrahydropterin + NADPH + H+ (R11764, EC 1.1.1.21). Catalysed by aldehyde reductase: 118366198, 118392312.
* Molybdoenzyme molybdenum cofactor => Thio-molybdenum cofactor. Molybdoenzyme molybdenum cofactor + L-Cysteine + Reduced acceptor + H+ <=> Thio-molybdenum cofactor + L-Alanine + H2O + Acceptor (R11583, EC 2.8.1.9). Catalysed by molybdenum cofactor sulfurtransferase: 118369522, 118401859.
* THF-polyglutamate <=> THF-polyglutamate. ATP + THF-polyglutamate(n) + L-Glutamate <=> ADP + Orthophosphate + THF-polyglutamate(n+1) (R04241, EC 6.3.2.17). Catalysed by folylpolyglutamate synthase: 118358171, fpgs.
* THF-polyglutamate => Tetrahydrofolate. THF-polyglutamate + (n-1) H2O <=> Tetrahydrofolate + (n-1) L-Glutamate (R04242, EC 3.4.19.9). Catalysed by gamma-glutamyl hydrolase: gghl (118358527), 118370504, zgc:171566 (118389606).

The pathway described above: Folate biosynthesis - Oncorhynchus keta (chum salmon)
KEGG pathway oke00790
Class: Metabolism > Metabolism of cofactors and vitamins

## Modules complete in this genome
* Tetrahydrobiopterin biosynthesis, GTP => BH4 (M00842)
* Molybdenum cofactor biosynthesis, GTP => molybdenum cofactor (M00880)
